Prephenate biosynthesis in Phytophthora infestans

Class: Metabolic intermediate biosynthesis. Proteins placed by automatic annotation (unreviewed entries).

Other members. Genes: GN244_ATG04995 (A0A833TGG1)
